EMBL GEMs Alteromonas confluentis KCTC 42603: Nitrogen metabolism
Organism: Alteromonas confluentis KCTC 42603
8 reactions and 8 genes.
The model file names no subsystems; reactions are grouped by the subsystem or pathway that their identifiers have in BiGG, VMH, KEGG or MetaCyc, so a group may be only a fragment of its pathway.

reaction | equation | compartment | EC | gene rule | PMID
AGMDA: Agmatine deaminase | Agmatine + H2O -> H+ + Ammonium + N-Carbamoylputrescine | cytosol | 3.5.3.12 | WP_070123186.1 | -
CBPAH: N-carbamoylputrescine amidohydrolase | 2 H+ + 2 H2O + N-Carbamoylputrescine -> Bicarbonate + Ammonium + Putrescine | cytosol | - | WP_070123185.1 | -
CYNTAH: Cyanate aminohydrolase | Cyanate + 3 H+ + Bicarbonate -> 2 CO2 + Ammonium | cytosol | 4.2.1.104 | WP_070123782.1 | -
ALLTN: Allantoinase | Allantoin + H2O -> Allantoate + H+ | cytosol | 3.5.2.5 | WP_070123606.1 | -
H2CO3D: Carboxylic acid dissociation | CO2 + H2O <-> Carbonic acid | cytosol | - | WP_070127005.1 or WP_070127006.1 | -
NAR_syn: Ferredoxin-nitrate reductase | 2 H+ + Nitrate + 2 Reduced ferredoxin -> H2O + Nitrite + 2 Oxidized ferredoxin | cytosol | 1.7.7.2 | WP_070123787.1 | -
NO3R2bpp: Nitrate reductase (Menaquinol-8) (periplasm) | Menaquinol 8 [cytosol] + Nitrate [periplasm] -> Menaquinone 8 [cytosol] + H2O [periplasm] + Nitrite [periplasm] | several | 1.7.99.4 | - | -
UGLYCH: Ureidoglycolate hydrolase | 2 H+ + H2O + (-)-Ureidoglycolate -> CO2 + Glyoxylate + 2 Ammonium | cytosol | 3.5.3.19 | WP_070123615.1 | -